Secondary metabolism > terpenoids > isoprenyl diphosphate biosynthesis > farnesyl diphosphate synthase
Chenopodium quinoa, MapMan bin assignment (PLAZA 5.0)

Identifier: 9.1.3.2
Parent bin: Secondary metabolism > terpenoids > isoprenyl diphosphate biosynthesis

Genes assigned to this bin (7):
AUR62015188, AUR62017131, AUR62017133, AUR62035675, AUR62035678, LOC110693547, LOC110731198
